Organism: Celeribacter halophilus. Proteins placed by automatic annotation (unreviewed entries).

Sub-pathway: pyridoxal 5'-phosphate from pyridoxine 5'-phosphate
Step 1 of 1: pyridoxal 5'-phosphate synthase (EC 1.4.3.5). Genes: pdxH (SAMN04488138_1189, A0A1I3VVG3)
  pyridoxine 5'-phosphate + O2 = pyridoxal 5'-phosphate + H2O2 [RHEA:15149]
  pyridoxamine 5'-phosphate + O2 + H2O = pyridoxal 5'-phosphate + H2O2 + NH4(+) [RHEA:15817]

Pathway: pyridoxal 5'-phosphate salvage (cofactor metabolism) in Celeribacter halophilus.
